One subsystem of EMBL GEMs Mycoplasma wenyonii str Massachusetts, a genome-scale metabolic model of Mycoplasma wenyonii str Massachusetts: 3 reactions.
The model file names no subsystems; reactions are grouped by the subsystem or pathway that their identifiers have in BiGG, VMH, KEGG or MetaCyc, so a group may be only a fragment of its pathway.

- Acetate + ATP + CoA -> Acetyl-CoA + AMP + Diphosphate in the cytosol. Acetyl-CoA synthetase (EC 6.2.1.1), no gene assigned.
- Acetol + H+ + NADPH -> (S)-Propane-1,2-diol + NADP+ in the cytosol. Aldose reductase (acetol), no gene assigned.
- CoA + Pyruvate -> Acetyl-CoA + Formate in the cytosol. Pyruvate formate lyase (EC 2.3.1.54), no gene assigned.

Subsystem: Pyruvate metabolism